L-arginine biosynthesis in Rhodovulum bhavnagarense

Class: Amino-acid biosynthesis. Proteins placed by automatic annotation (unreviewed entries).

Sub-pathway: N(2)-acetyl-L-ornithine from L-glutamate
Step 1 of 4: amino-acid N-acetyltransferase (EC 2.3.1.1); glutamate N-acetyltransferase (EC 2.3.1.35). Genes: argJ (EV663_10635, A0A4R2RF72)
  L-glutamate + acetyl-CoA = N-acetyl-L-glutamate + CoA + H(+) [RHEA:24292]
  N(2)-acetyl-L-ornithine + L-glutamate = N-acetyl-L-glutamate + L-ornithine [RHEA:15349]
Step 2 of 4: acetylglutamate kinase (EC 2.7.2.8). Genes: argB (EV663_11087, A0A4V2SW40)
  N-acetyl-L-glutamate + ATP = N-acetyl-L-glutamyl 5-phosphate + ADP [RHEA:14629]
Step 3 of 4: N-acetyl-gamma-glutamyl-phosphate reductase (EC 1.2.1.38). Genes: argC (EV663_101541, A0A4R2RJL8)
  N-acetyl-L-glutamate 5-semialdehyde + phosphate + NADP(+) = N-acetyl-L-glutamyl 5-phosphate + NADPH + H(+) [RHEA:21588]
Step 4 of 4: acetylornithine transaminase (EC 2.6.1.11). Genes: argD (EV663_101296, A0A4R2RT19)
  N(2)-acetyl-L-ornithine + 2-oxoglutarate = N-acetyl-L-glutamate 5-semialdehyde + L-glutamate [RHEA:18049]

Sub-pathway: carbamoyl phosphate from bicarbonate
Step 1 of 1: carbamoyl-phosphate synthase (glutamine-hydrolyzing) (EC 6.3.5.5). Genes: carA (EV663_10869, A0A4R2RLT8)
  hydrogencarbonate + L-glutamine + 2 ATP + H2O = carbamoyl phosphate + L-glutamate + 2 ADP + phosphate + 2 H(+) [RHEA:18633]
  L-glutamine + H2O = L-glutamate + NH4(+) [RHEA:15889]
Step 1 of 1: carbamoyl-phosphate synthase (glutamine-hydrolyzing) (EC 6.3.5.5); carbamoyl-phosphate synthase (ammonia) (EC 6.3.4.16). Genes: carB (EV663_102204, A0A4R2RIQ0)
  hydrogencarbonate + L-glutamine + 2 ATP + H2O = carbamoyl phosphate + L-glutamate + 2 ADP + phosphate + 2 H(+) [RHEA:18633]
  hydrogencarbonate + NH4(+) + 2 ATP = carbamoyl phosphate + 2 ADP + phosphate + 2 H(+) [RHEA:18029]

Sub-pathway: L-arginine from L-ornithine and carbamoyl phosphate
Step 2 of 3: argininosuccinate synthase (EC 6.3.4.5). Genes: argG (EV663_10665, A0A4R2RF94)
  L-citrulline + L-aspartate + ATP = 2-(N(omega)-L-arginino)succinate + AMP + diphosphate + H(+) [RHEA:10932]
Step 3 of 3: argininosuccinate lyase (EC 4.3.2.1). Genes: argH (EV663_10131, A0A4R2RSA1)
  2-(N(omega)-L-arginino)succinate = fumarate + L-arginine [RHEA:24020]
